EMBL GEMs Adhaeribacter aquaticus DSM 16391: Membrane Metabolism
Organism: Adhaeribacter aquaticus DSM 16391
10 reactions and 1 gene.
The model file names no subsystems; reactions are grouped by the subsystem or pathway that their identifiers have in BiGG, VMH, KEGG or MetaCyc, so a group may be only a fragment of its pathway.

1. FASm220
   3 H+ + (S)-Methylmalonyl-CoA + 2 Nicotinamide adenine dinucleotide phosphate - reduced + Arachidic acid => CO2 + Coenzyme A + H2O + 2 Nicotinamide adenine dinucleotide phosphate + Methyl behenic acid  (cytosol)
   Genes: WP_026461265.1

2. FASm240
   3 H+ + (S)-Methylmalonyl-CoA + 2 Nicotinamide adenine dinucleotide phosphate - reduced + Methyl behenic acid => CO2 + Coenzyme A + H2O + 2 Nicotinamide adenine dinucleotide phosphate + Dimethyl lignoceric acid  (cytosol)
   Genes: WP_026461265.1

3. FASm260
   3 H+ + (S)-Methylmalonyl-CoA + 2 Nicotinamide adenine dinucleotide phosphate - reduced + Dimethyl lignoceric acid => CO2 + Coenzyme A + H2O + 2 Nicotinamide adenine dinucleotide phosphate + Tri-methyl hexacosanoate  (cytosol)
   Genes: WP_026461265.1

4. FASm280
   3 H+ + (S)-Methylmalonyl-CoA + 2 Nicotinamide adenine dinucleotide phosphate - reduced + Tri-methyl hexacosanoate => CO2 + Coenzyme A + H2O + 2 Nicotinamide adenine dinucleotide phosphate + Tetra-methyl octacosanoate  (cytosol)
   Genes: WP_026461265.1

5. PDIMAS
   2 H+ + 2 Tetra-methyl octacosanoate + Phthiocerol A => 2 H2O + Phthiocerol dimycocerosate A (Mtb)  (cytosol)

6. GGLUCT2
   5 L Glutamyl L alanine => L-Alanine + 5-Oxoproline  (cytosol)

7. PREPTHS
   14 H+ + 2 Malonyl-CoA + 2 (S)-Methylmalonyl-CoA + 10 Nicotinamide adenine dinucleotide phosphate - reduced + Eicosanoyl-ACP (n-C20:0) => 2 CO2 + 4 Coenzyme A + 5 H2O + 10 Nicotinamide adenine dinucleotide phosphate + Phthiocerol precursor bound ACP  (cytosol)

8. PREPHACPH
   H2O + Phthiocerol precursor bound ACP => Acyl carrier protein + H+ + Phthiocerol precursor  (cytosol)

9. PHTHDLS
   H+ + Phthiocerol precursor => CO2 + Phthiodolone  (cytosol)

10. PHTHS
   S-Adenosyl-L-methionine + Nicotinamide adenine dinucleotide phosphate - reduced + Phthiodolone => S-Adenosyl-L-homocysteine + Nicotinamide adenine dinucleotide phosphate + Phthiocerol A  (cytosol)